Iron-sulfur cluster biosynthesis in Marinomonas aquiplantarum

Class: Cofactor biosynthesis. Proteins placed by automatic annotation (unreviewed entries).

Member: cysteine desulfurase (EC 2.8.1.7). Genes: iscS (DFP76_103404, A0A366D228)
  (sulfur carrier)-H + L-cysteine = (sulfur carrier)-SH + L-alanine [RHEA:43892]
